Secondary metabolism > phenolics > flavonoid biosynthesis > flavones
Panicum hallii, MapMan bin assignment (PLAZA 5.0)

Identifier: 9.2.2.4
Parent bin: Secondary metabolism > phenolics > flavonoid biosynthesis
Child terms with annotated genes: Secondary metabolism > phenolics > flavonoid biosynthesis > flavones > type-I flavone synthase (3)

Secondary metabolism > phenolics > flavonoid biosynthesis > flavones > type-I flavone synthase (3):
Pahal.7G264800 Pahal.9G402600 Pahal.9G626900
